A KEGG organism pathway
Organism: Gloeomargarita lithophora (Prokaryotes > Bacteria > Cyanobacteriota > Gloeomargarita)
The steps and any description are KEGG's general ones. This genome's genes are matched to them by orthology.

## Reaction sequence 1 (genes listed for only part of it)
1) Tetrahydrofolate <=> 5,10-Methylenetetrahydrofolate. 5,10-Methylenetetrahydrofolate + Glycine + H2O <=> Tetrahydrofolate + L-Serine (R00945, EC 2.1.2.1). Catalysed by glycine hydroxymethyltransferase: GlitD10_2917.
2) 5,10-Methylenetetrahydrofolate <=> 5,10-Methenyltetrahydrofolate. 5,10-Methylenetetrahydrofolate + NADP+ <=> 5,10-Methenyltetrahydrofolate + NADPH (R01220, EC 1.5.1.5). Catalysed by methylenetetrahydrofolate dehydrogenase (NADP+) / methenyltetrahydrofolate cyclohydrolase: folD (GlitD10_0657).
3) 5,10-Methenyltetrahydrofolate <=> 10-Formyltetrahydrofolate. 5,10-Methenyltetrahydrofolate + H2O <=> 10-Formyltetrahydrofolate + H+ (R01655, EC 3.5.4.9). Catalysed by methylenetetrahydrofolate dehydrogenase (NADP+) / methenyltetrahydrofolate cyclohydrolase: folD.
4) 10-Formyltetrahydrofolate <=> Tetrahydrofolate. Reaction R00943. No gene is listed for this step.

## Further reactions
* 5-Methyltetrahydrofolate <=> Tetrahydrofolate. 5-Methyltetrahydrofolate + L-Homocysteine <=> Tetrahydrofolate + L-Methionine (R00946, EC 2.1.1.13). Catalysed by 5-methyltetrahydrofolate--homocysteine methyltransferase: metH (GlitD10_0541).
* Tetrahydrofolate <=> 5,10-Methylenetetrahydrofolate. [Protein]-S8-aminomethyldihydrolipoyllysine + Tetrahydrofolate <=> Dihydrolipoylprotein + 5,10-Methylenetetrahydrofolate + Ammonia (R04125, EC 2.1.2.10). Catalysed by glycine cleavage system T protein (aminomethyltransferase): GlitD10_2796.
* 5,10-Methylenetetrahydrofolate => 5-Methyltetrahydrofolate. 5-Methyltetrahydrofolate + NAD+ <=> 5,10-Methylenetetrahydrofolate + NADH + H+ (R07168, EC 1.5.1.54). Catalysed by methylenetetrahydrofolate reductase (NADH): metF (GlitD10_2646).
* 5,10-Methenyltetrahydrofolate => Folinic acid. Folinic acid <=> 5,10-Methenyltetrahydrofolate + H2O (R02300, EC 2.1.2.10). Catalysed by glycine cleavage system T protein (aminomethyltransferase): GlitD10_2796.
* Folinic acid => 5,10-Methenyltetrahydrofolate. ATP + Folinic acid + H+ <=> ADP + Orthophosphate + 5,10-Methenyltetrahydrofolate (R02301, EC 6.3.3.2). Catalysed by 5-formyltetrahydrofolate cyclo-ligase: GlitD10_2647.
* 5,10-Methenyltetrahydrofolate => Tetrahydrofolate. 5'-Phosphoribosylglycinamide + 5,10-Methenyltetrahydrofolate + H2O <=> 5'-Phosphoribosyl-N-formylglycinamide + Tetrahydrofolate (R04326, EC 2.1.2.2). Catalysed by phosphoribosylglycinamide formyltransferase 1: purN (GlitD10_0022).
* 10-Formyltetrahydrofolate => Tetrahydrofolate. 10-Formyltetrahydrofolate + H2O <=> Formate + Tetrahydrofolate (R00944, EC 3.5.1.10). Catalysed by formyltetrahydrofolate deformylase: purU (GlitD10_0989).
* 10-Formyltetrahydrofolate => Tetrahydrofolate. L-Methionyl-tRNA + 10-Formyltetrahydrofolate <=> Tetrahydrofolate + N-Formylmethionyl-tRNA (R03940, EC 2.1.2.9). Catalysed by methionyl-tRNA formyltransferase: fmt (GlitD10_1427).
* 10-Formyltetrahydrofolate <=> Tetrahydrofolate. 10-Formyltetrahydrofolate + 5'-Phosphoribosylglycinamide <=> Tetrahydrofolate + 5'-Phosphoribosyl-N-formylglycinamide (R04325, EC 2.1.2.2). Catalysed by phosphoribosylglycinamide formyltransferase 1: purN.
* 10-Formyltetrahydrofolate <=> Tetrahydrofolate. 10-Formyltetrahydrofolate + 1-(5'-Phosphoribosyl)-5-amino-4-imidazolecarboxamide <=> Tetrahydrofolate + 1-(5'-Phosphoribosyl)-5-formamido-4-imidazolecarboxamide (R04560, EC 2.1.2.3). Catalysed by phosphoribosylaminoimidazolecarboxamide formyltransferase / IMP cyclohydrolase: purH (GlitD10_1265).

This pathway is One carbon pool by folate - Gloeomargarita lithophora.
KEGG pathway glt00670
Class: Metabolism > Metabolism of cofactors and vitamins

## Modules complete in this genome
* Glycine cleavage system (M00621)
